A KEGG organism pathway
Organism: Salpingoeca rosetta (Eukaryotes > Protists > other Opisthokonta > Choanoflagellates)
Projected from a reference pathway through KEGG orthologs, so not all of it need apply to this organism.

## Interactions and regulation (reference wiring, genes placed by orthology)
* Key: -> activation, -| inhibition, => induced expression, =| repressed expression, --- binding, -+- dissociation, ..> indirect effect, -/- lost interaction, ... state change.
* PTSG_04314 [iscS] -> PTSG_11787 [TST]
* PTSG_11787 [TST] -> PTSG_08311 [MOCS3]
* PTSG_05417 [CTU1] -> PTSG_00428 [CTU2]
* PTSG_04314 [iscS] -> PTSG_08311 [MOCS3]
* PTSG_01264 [URM1] -> PTSG_08311 [MOCS3]
* PTSG_09656 [MOCS2B] --- PTSG_08311 [MOCS3]; PTSG_00971 [MOCS2A]

## Genes
* PTSG_04314: nitrogen fixation 1 [K04487; EC 2.8.1.7]
* PTSG_11787: hypothetical protein, variant [K01011; EC 2.8.1.1, 2.8.1.2]
* PTSG_01264: uncharacterized protein [K12161]
* PTSG_08311: sulfurtransferase MOCS3 [K11996; EC 2.7.7.80, 2.8.1.11]
* PTSG_05417: ATP-binding domain-containing protein 3 [K14168; EC 2.7.7.-]
* PTSG_00428: uncharacterized protein [K14169]
* PTSG_00971: uncharacterized protein [K21232]
* PTSG_09656: uncharacterized protein [K03635; EC 2.8.1.12]
* PTSG_01108: molybdenum cofactor synthesis 1 isoform 1 [K03637; EC 4.6.1.17]

This pathway is Sulfur relay system - Salpingoeca rosetta.
KEGG pathway sre04122
Class: Genetic Information Processing > Folding, sorting and degradation
